A KEGG organism pathway
Organism: Streptomyces halobius (Prokaryotes > Bacteria > Actinomycetota > Streptomyces)
Projected from a reference pathway through KEGG orthologs, so not all of it need apply to this organism.

Reactions
- Squalene <=> Diploptene (R07322, EC 5.4.99.17). Catalysed by squalene-hopene/tetraprenyl-beta-curcumene cyclase: shc (K9S39_07915).
- Squalene => Diplopterol. Squalene + H2O <=> Diplopterol (R07323, EC 4.2.1.129). Catalysed by squalene-hopene/tetraprenyl-beta-curcumene cyclase: shc.
- trans,trans-Farnesyl diphosphate => (1E,4S,5E,7R)-Germacra-1(10),5-dien-11-ol. trans,trans-Farnesyl diphosphate + H2O <=> (1E,4S,5E,7R)-Germacra-1(10),5-dien-11-ol + Diphosphate (R07647, EC 4.2.3.22). Catalysed by germacradienol/geosmin synthase: K9S39_12905.
- (1E,4S,5E,7R)-Germacra-1(10),5-dien-11-ol => Geosmin. (1E,4S,5E,7R)-Germacra-1(10),5-dien-11-ol + H2O <=> Geosmin + Acetone (R09487, EC 4.1.99.16). Catalysed by germacradienol/geosmin synthase: K9S39_12905.
- trans,trans-Farnesyl diphosphate => (-)-Germacrene D. trans,trans-Farnesyl diphosphate <=> (-)-Germacrene D + Diphosphate (R07648, EC 4.2.3.75). Catalysed by germacradienol/geosmin synthase: K9S39_12905.

Compounds on the reference map, across all species
trans,trans-Farnesyl diphosphate; Squalene; (S)-2,3-Epoxysqualene; (2E,6E)-Farnesol; Pentalenene; Trichodiene; Aristolochene; (2Z,6E)-Farnesol; Presqualene diphosphate; 2-trans,6-trans-Farnesal; PR-toxin; Nivalenol; Tetrahymanol; Diplopterol; Diploptene; delta-Cadinene; Gossypol; alpha-Amyrin; beta-Amyrin; Lupeol; Taraxerol; Costunolide; Capsidiol; beta-Caryophyllene; alpha-Farnesene; beta-Farnesene; Germacrene B; Humulene; Longifolene; Nerolidol; beta-Selinene; Solavetivone; Vetispiradiene; Amorpha-4,11-diene; (+)-Germacrene A; (-)-Germacrene D; (1E,4S,5E,7R)-Germacra-1(10),5-dien-11-ol; (+)-epi-Isozizaene; Geosmin; (S)-beta-Bisabolene; gamma-Bisabolene; gamma-Humulene; (+)-Valencene; (5S)-Albaflavenol; Albaflavenone; (5R)-Albaflavenol; 8-epi-Cedrol; Germacra-1(10),4,11(13)-trien-12-ol; Germacrene A acid; 5-Epiaristolochene; Solavetivol; 24-Hydroxy-beta-amyrin; (+)-alpha-Santalene; (+)-alpha-Barbatene; (+)-delta-Selinene; (3R,6E)-Nerolidol; Germacrene C; (E)-gamma-Bisabolene; (E)-alpha-Bisabolene; (S)-beta-Macrocarpene; cis-Muurola-3,5-diene; Patchoulol; Isomultiflorenol; Cucurbitadienol; Protostadienol; Arabidiol; Dammarenediol-II; Thalianol; Germanicol; Dammara-20,24-diene; Camelliol C; Lupan-3beta,20-diol; (+)-beta-Chamigrene; Parkeol; Pentalen-13-al; (+)-beta-Caryophyllene; (+)-Caryolan-1-ol; 7-epi-alpha-Selinene; 5-epi-alpha-Selinene; Avermitilol; Achilleol B; alpha-seco-Amyrin; Marneral; beta-seco-Amyrin; Tirucalla-7,24-dien-3beta-ol; Baruol; (E)-2-epi-beta-Caryophyllene; (+)-epi-alpha-Bisabolol; (+)-Thujopsene

This pathway is Sesquiterpenoid and triterpenoid biosynthesis - Streptomyces halobius.
KEGG pathway shau00909
Class: Metabolism > Metabolism of terpenoids and polyketides

Sesquiterpenoids (C15 terpenoids) are a group of terpenoids consisting of three isoprene units. They are derive from farnesyl diphosphate (FPP) and can be cyclized to produce various skeletal structures. Sesquiterpenoid biosynthesis begins with the loss of diphosphate from FPP under the action of sesquiterpene synthesis enzymes, generating an allylic cation that is highly susceptible to intramolecular attacks. Cyclization of the farnesyl cation may take place onto either of the remaining double bonds with the result that 6-, 10-, or 11-membered rings may be formed. Many sesquiterpenoids have been isolated from plants, fungi, marine organisms, and Streptomyces species. This map shows a few examples of acyclic and cyclic sesquiterpenoids.

Related pathways
- Terpenoid backbone biosynthesis
